Pyruvate metabolism in Zimmermannella bifida NBRC 103089
Subsystem of EMBL GEMs Zimmermannella bifida NBRC 103089, a genome-scale metabolic model of Zimmermannella bifida NBRC 103089. It holds 9 reactions and 8 genes.
The model file names no subsystems; reactions are grouped by the subsystem or pathway that their identifiers have in BiGG, VMH, KEGG or MetaCyc, so a group may be only a fragment of its pathway.

1. Acetate kinase, EC 2.7.2.15
   Acetate + ATP ⇌ Acetyl phosphate + ADP  (cytosol)
   Genes: WP_066059268.1

2. Phosphotransacetylase, EC 2.3.1.8
   Acetyl-CoA + Phosphate ⇌ Acetyl phosphate + CoA  (cytosol)
   Genes: WP_066059272.1

3. Acetyl-CoA synthetase, EC 6.2.1.1
   Acetate + ATP + CoA → Acetyl-CoA + AMP + Diphosphate  (cytosol)
   Genes: WP_083524653.1

4. Aldose reductase (acetol)
   Acetol + H+ + NADPH → (S)-Propane-1,2-diol + NADP+  (cytosol)

5. (S)-Malate:(acceptor) oxidoreductase, EC 1.1.5.4
   FAD + L-Malate → FADH2 + Oxaloacetate  (cytosol)
   Genes: WP_066059251.1

6. Pyruvate formate lyase, EC 2.3.1.54
   CoA + Pyruvate → Acetyl-CoA + Formate  (cytosol)
   Genes: WP_066058395.1 or (WP_066058390.1 and WP_066058395.1)

7. Pyruvate decarboxylase, EC 4.1.1.1
   H+ + Pyruvate → Acetaldehyde + CO2  (cytosol)
   Genes: WP_066058702.1

8. Alcohol dehydrogenase  reverse rxn  acetaldehyde   ethanol, EC 1.1.1.71
   Acetaldehyde + H+ + NADH → Ethanol + NAD+  (cytosol)
   Genes: WP_066056251.1

9. Alcohol dehydrogenase (ethanol), EC 1.1.1.71
   Ethanol + NAD+ ⇌ Acetaldehyde + H+ + NADH  (cytosol)
   Genes: WP_066056251.1

Genes: WP_066059268.1, WP_083524653.1, WP_066056251.1, WP_066059251.1, WP_066058395.1, WP_066058390.1, WP_066059272.1, WP_066058702.1